Organism: Serinicoccus chungangensis. Proteins placed by automatic annotation (unreviewed entries).

Sub-pathway: UMP from uracil
Step 1 of 1: uracil phosphoribosyltransferase (EC 2.4.2.9). Genes: upp (AVL62_10890, A0A0W8IEP1)
  UMP + diphosphate = 5-phospho-alpha-D-ribose 1-diphosphate + uracil [RHEA:13017]

Pathway: UMP biosynthesis via salvage pathway (pyrimidine metabolism) in Serinicoccus chungangensis.
